EMBL GEMs Desulfatitalea tepidiphila S28bF: Amino Acid Metabolism
Organism: Desulfatitalea tepidiphila S28bF
12 reactions and 12 genes.
The model file names no subsystems; reactions are grouped by the subsystem or pathway that their identifiers have in BiGG, VMH, KEGG or MetaCyc, so a group may be only a fragment of its pathway.

1. L-alanine dehydrogenase, EC 1.4.1.1
   L-Alanine + H2O + NAD+ => H+ + NADH + Ammonium + Pyruvate  (cytosol)
   Genes: WP_054033420.1

2. Citramalate synthase
   Acetyl-CoA + H2O + Pyruvate => CoA + H+ + Citramalate  (cytosol)
   Genes: WP_054031537.1

3. Citramalate dehydratase
   Citramalate <=> H2O + Citraconate  (cytosol)
   Genes: WP_054029892.1 and WP_054029893.1

4. 3-methylmalate hydratase, EC 4.2.1.35
   H2O + Citraconate <=> D-erythro-3-Methylmalate  (cytosol)
   Genes: WP_054029892.1 and WP_054029893.1

5. 3-methylmalate dehydrogenase, EC 1.1.1
   NAD+ + D-erythro-3-Methylmalate => H+ + NADH + 2-methyl-3-oxosuccinate  (cytosol)

6. 2-methyl-3-oxosuccinate decarboxylation, EC 4.1.1.3
   H+ + 2-methyl-3-oxosuccinate => 2-Oxobutanoate + CO2  (cytosol)
   Genes: none (spontaneous)

7. LL-diaminopimelate aminotransferase, EC 2.6.1.83
   LL-2,6-Diaminoheptanedioate + 2-Oxoglutarate => L-Glutamate + H+ + H2O + 2,3,4,5-Tetrahydrodipicolinate  (cytosol)
   Genes: WP_054032295.1

8. Ornithine transacetylase, EC 2.3.1.35
   N2-Acetyl-L-ornithine + L-Glutamate <=> N-Acetyl-L-glutamate + Ornithine  (cytosol)
   Genes: WP_054029815.1 or WP_054030126.1

9. Phenylacetate-CoA ligase (hydroxyphenylacetate), EC 6.2.1.-
   ATP + CoA + 4-Hydroxyphenylacetate => AMP + Diphosphate + 4 Hydroxyphenylacetyl CoA C29H42N7O18P3S  (cytosol)
   Genes: WP_054029553.1 or WP_054031138.1

10. Phenylacetate-CoA ligase (indoleacetate)
   ATP + CoA + Indole 3 acetate => AMP + Diphosphate + S-2-(indol-3-yl)acetyl-CoA  (cytosol)
   Genes: WP_054029553.1 or WP_054031138.1

11. Pyridoxal-5-phosphate synthase
   Glyceraldehyde 3-phosphate + L-Glutamine + Alpha-D-Ribose 5-phosphate => L-Glutamate + H+ + 3 H2O + Phosphate + Pyridoxal 5'-phosphate  (cytosol)
   Genes: WP_054031751.1 and WP_054031752.1

12. PUTA3, EC 1.2.1.88
   L-Glutamate 5-semialdehyde + H2O + NAD+ => L-Glutamate + 2 H+ + NADH  (cytosol)
   Genes: WP_054030542.1